PRPP biosynthesis I

Organism: Arachis ipaensis
Source: Plant Reactome R-AIP-1119278

Inferred computationally, by protein orthology, from the curated rice pathway; names of forms and residue numbers follow that pathway's proteins.

Part of: Nucleotide metabolism

Steps:

Reaction 1: ribose-phosphate diphosphokinase
Inputs: ATP + R5P
Outputs: AMP + PRPP
Takes place in: cytosol
Catalysed by: ribose phosphate diphosphokinase, ribose phosphate diphosphokinase activity (EC 2.7.6.1)
Where:
  R5P = D-ribofuranose 5-phosphate(2-)
  PRPP = 5-O-phosphonato-alpha-D-ribofuranosyl diphosphate(5-)
  ribose phosphate diphosphokinase = any of Homologues of phosphoribosyl transferase (LOC_OS01G52530.1), Araip.X4PFH
  Homologues of phosphoribosyl transferase (LOC_OS01G52530.1) = any of Araip.24XA5, Araip.H0E72

Participating genes (3): Araip.24XA5, Araip.H0E72, Araip.X4PFH